# Novobiocin biosynthesis - Burkholderia pyrrocinia
KEGG pathway bpyr00401
Organism: Burkholderia pyrrocinia (Prokaryotes > Bacteria > Betaproteobacteria > Burkholderia)
Projected from a reference pathway through KEGG orthologs, so not all of it need apply to this organism.
Class: Metabolism > Biosynthesis of other secondary metabolites

Reactions:
L-Tyrosine <=> 3-(4-Hydroxyphenyl)pyruvate. L-Tyrosine + 2-Oxoglutarate <=> 3-(4-Hydroxyphenyl)pyruvate + L-Glutamate (R00734, EC 2.6.1.57, 2.6.1.9). Catalysed by histidinol-phosphate aminotransferase: ABD05_04065, ABD05_07790, ABD05_33850; aromatic-amino-acid transaminase: ABD05_01065, ABD05_28760.
Prephenate => 3-(4-Hydroxyphenyl)pyruvate. Prephenate + NAD+ <=> 3-(4-Hydroxyphenyl)pyruvate + CO2 + NADH + H+ (R01728, EC 1.3.1.12). Catalysed by prephenate dehydrogenase: ABD05_10830.
